L-valine degradation I in Pelvetia canaliculata
Subsystem of phaeogem Pelvetia canaliculata, a genome-scale metabolic model of Pelvetia canaliculata. It holds 6 reactions and 33 genes.

reaction | equation | compartment | EC | gene rule | PMID
2.6.1.22-RXN: L-3-Amino-isobutanoate:2-oxoglutarate aminotransferase | 2-oxoglutarate + (S)-3-amino-2-methylpropanoate ⇌ L-glutamate + (S)-methylmalonate-semialdehyde | cytosol | - | P_canaliculata_contig742_20999_1 | -
RXN-11213 | H2O + (S)-methylmalonate-semialdehyde + coenzyme A + NAD+ → propanoyl-CoA + hydrogencarbonate + NADH + H+ | cytosol | - | (P_canaliculata_contig6235_19556_1) or (P_canaliculata_contig14197_5395_1) or (P_canaliculata_contig17026_8561_1) or (P_canaliculata_contig4_15774_1) or (P_canaliculata_contig6235_19556_1 and P_canaliculata_contig4_15774_1) | -
BRANCHED-CHAINAMINOTRANSFERVAL-RXN: L-Valine:2-oxoglutarate aminotransferase | L-valine + 2-oxoglutarate ⇌ L-glutamate + 3-methyl-2-oxobutanoate | cytosol | - | (P_canaliculata_contig5_17668_1 and P_canaliculata_contig26_12260_1) or (P_canaliculata_contig186_9376_1) or (P_canaliculata_contig5083_17836_1) or (P_canaliculata_contig5083_17835_1 and P_canaliculata_contig5083_17836_1) or (P_canaliculata_contig2451_11720_1 and P_canaliculata_contig162_7649_1) or (P_canaliculata_contig162_7649_1) or (P_canaliculata_contig2451_11720_1) or (P_canaliculata_contig123284_3056_1) or (P_canaliculata_contig5083_17835_1) or (P_canaliculata_contig12422_3167_1) | -
3-HYDROXYISOBUTYRYL-COA-HYDROLASE-RXN: 3-hydroxy-2-methylpropanoyl-CoA hydrolase | (S)-3-hydroxy-isobutanoyl-CoA + H2O → (S)-3-hydroxy-isobutanoate + H+ + coenzyme A | cytosol | - | (P_canaliculata_contig6035_19309_1) or (P_canaliculata_contig5434_18383_1) or (P_canaliculata_contig1880_9472_1) or (P_canaliculata_contig19797_9925_1) or (P_canaliculata_contig3201_14013_1) or (P_canaliculata_contig13753_4827_1) or (P_canaliculata_contig40482_15889_1) or (P_canaliculata_contig44371_16690_1) or (P_canaliculata_contig40472_15888_1) or (P_canaliculata_contig40472_15888_1 and P_canaliculata_contig40482_15889_1) or (P_canaliculata_contig48_17360_1) or (P_canaliculata_contig128709_3720_1) | -
3-HYDROXYISOBUTYRATE-DEHYDROGENASE-RXN | (S)-3-hydroxy-isobutanoate + NAD+ → H+ + NADH + (S)-methylmalonate-semialdehyde | cytosol | - | (P_canaliculata_contig75629_21160_1) or (P_canaliculata_contig42727_16341_1) or (P_canaliculata_contig2198_10820_1) or (P_canaliculata_contig12109_2750_1) or (P_canaliculata_contig2751_12724_1) or (P_canaliculata_contig85685_22378_1) | -
MEPROPCOA-FAD-RXN: isobutyryl-CoA dehydrogenase | isobutanoyl-CoA + an oxidized electron-transfer flavoprotein + H+ → methylacrylyl-CoA + a reduced electron-transfer flavoprotein | cytosol | - | (P_canaliculata_contig22013_10837_1) or (P_canaliculata_contig928_23270_1 and P_canaliculata_contig22013_10837_1) | -